SMAD7: predicted functional interactions
Reactome functional interaction network. Organism: Homo sapiens.

SMAD7 has a predicted functional interaction (classifier score) with ACVR1 (0.94), ACVR1B (0.92), AXIN2 (0.91), DVL1 (0.91), EP300 (0.92), OVOL2 (0.88), SIRT1 (0.93), SKI (0.90), SMAD6 (0.96).